MapMan bin: Protein modification > phosphorylation > protein aspartate phosphatase superfamily > phosphatase (EYA)
Species: Hordeum vulgare
Database: MapMan bin assignment (PLAZA 5.0)
Identifier: 18.4.26.2
Parent bin: Protein modification > phosphorylation > protein aspartate phosphatase superfamily

Genes assigned to this bin (1):
- Horvu_MOREX_7H01G024600
